ETS domain-containing protein Elk_1 (ETS translocation variant 1, ETV1, UniProt Q2KIC2)

Organism: Bos taurus

Regulation:
Protein kinase C complex activates (+) ETS domain-containing protein Elk_1
Mitogen-activated protein kinase 3 activates (+) ETS domain-containing protein Elk_1
ETS domain-containing protein Elk_1 activates (+) FOS,JUN Complex

Function:
Transcriptional activator that binds to DNA sequences containing the consensus pentanucleotide 5'-CGGA[AT]-3'.